NADH dehydrogenase in Cronobacter sakazakii ATCC 29544

Genome GCF_000982825.1 (Gammaproteobacteria); 14 of 15 orthologous groups present.

- NuoB, NADH:ubiquinone oxidoreductase 20 kD subunit (chain B) or related Fe-S oxidoreductase (COG0377; EC 7.1.1.2): CSK29544_RS11105 (WP_007900931.1, 224 aa)
- NuoD, NADH:ubiquinone oxidoreductase 49 kD subunit (chain D) (COG0649; EC 7.1.1.2): CSK29544_RS11110 (WP_004388649.1, 603 aa)
- NuoK, NADH:ubiquinone oxidoreductase subunit 11 or 4L (chain K) (COG0713; EC 7.1.1.2): CSK29544_RS11145 (WP_004388260.1, 100 aa)
- NuoA, NADH:ubiquinone oxidoreductase subunit 3 (chain A) (COG0838; EC 7.1.1.2): CSK29544_RS11100 (WP_007776781.1, 149 aa)
- NuoJ, NADH:ubiquinone oxidoreductase subunit 6 (chain J) (COG0839; EC 7.1.1.2): CSK29544_RS11140 (WP_007900923.1, 187 aa)
- NuoC, NADH:ubiquinone oxidoreductase 27 kD subunit (chain C) (COG0852; EC 7.1.1.2): CSK29544_RS11110 (WP_004388649.1, 603 aa)
- NuoH, NADH:ubiquinone oxidoreductase subunit 1 (chain H) (COG1005; EC 7.1.1.2): CSK29544_RS11130 (WP_004388258.1, 326 aa)
- NuoN, NADH:ubiquinone oxidoreductase subunit 2 (chain N) (COG1007; EC 7.1.1.2): CSK29544_RS11160 (WP_007776765.1, 485 aa)
- NuoM, NADH:ubiquinone oxidoreductase subunit 4 (chain M) (COG1008; EC 7.1.1.2): CSK29544_RS11155 (WP_007900920.1, 509 aa)
- NuoL, Membrane H+-translocase/NADH:ubiquinone oxidoreductase subunit 5 (chain L)/Multisubunit Na+/H+ antiporter, MnhA subunit (COG1009; EC 7.1.1.2): CSK29544_RS11150 (WP_007900921.1, 612 aa)
- NuoG, NADH dehydrogenase/NADH:ubiquinone oxidoreductase 75 kD subunit (chain G) (COG1034; EC 7.1.1.2): CSK29544_RS11125 (WP_029039258.1, 908 aa)
- NuoI, Formate hydrogenlyase subunit 6/NADH:ubiquinone oxidoreductase 23 kD subunit (chain I) (COG1143; EC 7.1.1.2): CSK29544_RS09485 (WP_004387385.1, 86 aa), CSK29544_RS11135 (WP_004388259.1, 180 aa), CSK29544_RS16510 (WP_007899472.1, 180 aa)
- NuoF, NADH:ubiquinone oxidoreductase, NADH-binding 51 kD subunit (chain F) (COG1894; EC 7.1.1.2): CSK29544_RS11120 (WP_004388651.1, 445 aa)
- NuoE, NADH:ubiquinone oxidoreductase 24 kD subunit (chain E) (COG1905; EC 7.1.1.2): CSK29544_RS11115 (WP_004388650.1, 166 aa)
Not found in this genome: NDUFA12 (COG3761)
